Organism: Brassica napus
Source: MapMan bin assignment (PLAZA 5.0)

Genes assigned to this bin (9):
C02p16290, A08p20740, A02p09760, C07p55180, A01p17980, A03p14150, C01p22800, C08p09920, A03p56890

MapMan bin: Solute transport > primary active transport > V-type ATPase complex > membrane V0 subcomplex > subunit e
Identifier: 24.1.1.1.4
Parent bin: Solute transport > primary active transport > V-type ATPase complex > membrane V0 subcomplex
